Organism: Sedimentitalea nanhaiensis. Proteins placed by automatic annotation (unreviewed entries).

Sub-pathway: 7,8-dihydroneopterin triphosphate from GTP
Step 1 of 1: GTP cyclohydrolase I (EC 3.5.4.16). Genes: folE2 (SAMN05216236_102153, A0A1I6YCV7)
  GTP + H2O = 7,8-dihydroneopterin 3'-triphosphate + formate + H(+) [RHEA:17473]

Pathway: 7,8-dihydroneopterin triphosphate biosynthesis (cofactor biosynthesis) in Sedimentitalea nanhaiensis.
